A KEGG organism pathway
Organism: Streptomyces halobius (Prokaryotes > Bacteria > Actinomycetota > Streptomyces)
Genes are placed on KEGG's reference pathway by orthology. The organism may not use every step.

Reactions
* Benzaldehyde => Benzoate. Benzaldehyde + NAD+ + H2O <=> Benzoate + NADH + H+ (R01419, EC 1.2.1.28). Catalysed by benzaldehyde dehydrogenase (NAD): K9S39_12630.
* 3-Hydroxybenzaldehyde => 3-Hydroxybenzoate. 3-Hydroxybenzaldehyde + NAD+ + H2O <=> 3-Hydroxybenzoate + NADH + H+ (R07667, EC 1.2.1.28). Catalysed by benzaldehyde dehydrogenase (NAD): K9S39_12630.
* 4-Hydroxybenzaldehyde => 4-Hydroxybenzoate. 4-Hydroxybenzaldehyde + NAD+ + H2O <=> 4-Hydroxybenzoate + NADH + H+ (R01293, EC 1.2.1.28). Catalysed by benzaldehyde dehydrogenase (NAD): K9S39_12630.

Compounds on the reference map, across all species
Succinyl-CoA; 4-Hydroxybenzoate; Benzoate; 3,4-Dihydroxybenzoate; Benzaldehyde; Benzoyl-CoA; Benzyl alcohol; 3-Hydroxybenzoate; 4-Hydroxybenzaldehyde; Toluene; 3-Cresol; 4-Cresol; o-Cresol; 4-Sulfobenzoate; 2,3-Dihydroxytoluene; 3-Hydroxybenzaldehyde; 3-Hydroxybenzyl alcohol; 3-Methyl-cis,cis-hexadienedioate; 3-Methylmuconolactone; 4-Methylmuconolactone; Toluene-cis-dihydrodiol; Toluene-4-sulfonate; 4-Sulfobenzyl alcohol; 4-Sulfobenzaldehyde; 4-Methylcatechol; Benzylsuccinate; Benzylsuccinyl-CoA; E-Phenylitaconyl-CoA; (2S)-[(R)-Hydroxy(phenyl)methyl]succinyl-CoA; (S)-2-Benzoylsuccinyl-CoA; 2,4-Dimethylphenol; 2,4-Dichlorotoluene; 4,6-Dichloro-3-methyl-cis-1,2-dihydroxycyclohexa-3,5-diene; 4,6-Dichloro-3-methylcatechol; 3,5-Dichloro-2-methylmuconate; 2-Chloro-5-methyl-cis-dienelactone; 2-Chloro-5-methylmaleylacetate; 5-Methylmaleylacetate; 2-Methyl-3-oxoadipate; 3,5-Dichloro-2-methylmuconolactone; 3-Chloro-2-methyldienelactone; 3-Chloro-2-methylmaleylacetate; 4-Methyl-3-oxoadipate-enol-lactone; 4-Methyl-3-oxoadipate; 4-Hydroxy-3-methylbenzaldehyde; 4-Hydroxy-3-methylbenzoate; 4-Hydroxyisophthalate

The pathway described above: Toluene degradation - Streptomyces halobius
KEGG pathway shau00623
Class: Metabolism > Xenobiotics biodegradation and metabolism

Related pathways
* Benzoate degradation; Xylene degradation
